One subsystem of 16bestgem Pythium ultimum, a genome-scale metabolic model of Globisporangium ultimum: 11 reactions and 48 genes.

1. 2-Phospho-D-glycerate hydro-lyase
   2-phospho-D-glycerate <=> phosphoenolpyruvate + H2O  (cytosol)
   Genes: (PYU1_T009438) or (PYU1_T007070) or (PYU1_T014663) or (PYU1_T009195)

2. ATP:pyruvate O2-phosphotransferase
   H+ + phosphoenolpyruvate + ADP => pyruvate + ATP  (cytosol)
   Genes: (PYU1_T001224 and PYU1_T004393) or (PYU1_T000533) or (PYU1_T012732) or (PYU1_T001224) or (PYU1_T004393) or (PYU1_T000468)

3. 2-Phospho-D-glycerate 2,3-phosphomutase
   2-phospho-D-glycerate <=> 3-phospho-D-glycerate  (cytosol)
   Genes: (PYU1_T000531) or (PYU1_T005981) or (PYU1_T004615) or (PYU1_T008589 and PYU1_T008590 and PYU1_T008588 and PYU1_T001051) or (PYU1_T007593) or (PYU1_T012125) or (PYU1_T003315)

4. ATP:3-phospho-D-glycerate 1-phosphotransferase
   3-phospho-D-glycerate + ATP <=> 3-phospho-D-glyceroyl phosphate + ADP  (cytosol)
   Genes: (PYU1_T012164) or (PYU1_T013381 and PYU1_T004728) or (PYU1_T004844) or (PYU1_T012590) or (PYU1_T013249) or (PYU1_T009133) or (PYU1_T007889) or (PYU1_T004615)

5. D-Glyceraldehyde-3-phosphate:NAD+ oxidoreductase(phosphorylating)
   D-glyceraldehyde 3-phosphate + phosphate + NAD+ <=> H+ + 3-phospho-D-glyceroyl phosphate + NADH  (cytosol)
   Genes: (PYU1_T005830) or (PYU1_T009434) or (PYU1_T011482) or (PYU1_T000855 and PYU1_T000914)

6. 2-Phospho-D-glycerate 2,3-phosphomutase
   2-phospho-D-glycerate <=> 3-phospho-D-glycerate  (cytosol)
   Genes: (PYU1_T002278) or (PYU1_T005981) or (PYU1_T000531) or (PYU1_T004392) or (PYU1_T004615) or (PYU1_T008589 and PYU1_T008590 and PYU1_T008588 and PYU1_T001051) or (PYU1_T007593) or (PYU1_T012125)

7. beta-D-Glucose 6-phosphate ketol-isomerase
   α-D-glucose 6-phosphate <=> β-D-fructofuranose 6-phosphate  (cytosol)
   Genes: (PYU1_T005904) or (PYU1_T002703) or (PYU1_T011618)

8. 6-phosphofructokinase
   ATP + β-D-fructofuranose 6-phosphate => H+ + ADP + β-D-fructofuranose 1,6-bisphosphate  (cytosol)
   Genes: PYU1_T006912

9. 1,6-Diphosphofructose aldolase
   β-D-fructofuranose 1,6-bisphosphate <=> D-glyceraldehyde 3-phosphate + glycerone phosphate  (cytosol)
   Genes: (PYU1_T011149) or (PYU1_T000572) or (PYU1_T008528) or (PYU1_T007020 and PYU1_T001826 and PYU1_T001726) or (PYU1_T006743) or (PYU1_T007020) or (PYU1_T004160)

10. D-Glyceraldehyde-3-phosphate ketol-isomerase
   D-glyceraldehyde 3-phosphate <=> glycerone phosphate  (cytosol)
   Genes: (PYU1_T000855 and PYU1_T000914) or (PYU1_T009434) or (PYU1_T012590)

11. D-fructose 1,6-diphosphatase
   β-D-fructofuranose 1,6-bisphosphate + H2O => β-D-fructofuranose 6-phosphate + phosphate  (cytosol)
   Genes: (PYU1_T010510) or (PYU1_T005747)

Genes: PYU1_T009438, PYU1_T007070, PYU1_T014663, PYU1_T009195, PYU1_T000531, PYU1_T005981, PYU1_T004615, PYU1_T008589, PYU1_T008590, PYU1_T008588, PYU1_T001051, PYU1_T007593, PYU1_T012125, PYU1_T003315, PYU1_T006912, PYU1_T011149, PYU1_T000572, PYU1_T008528, PYU1_T007020, PYU1_T001826, PYU1_T001726, PYU1_T006743, PYU1_T004160, PYU1_T010510, PYU1_T005747, PYU1_T005830, PYU1_T009434, PYU1_T011482, PYU1_T000855, PYU1_T000914, PYU1_T001224, PYU1_T004393, PYU1_T000533, PYU1_T012732, PYU1_T000468, PYU1_T005904, PYU1_T002703, PYU1_T011618, PYU1_T012164, PYU1_T013381, PYU1_T004728, PYU1_T004844, PYU1_T012590, PYU1_T013249, PYU1_T009133, PYU1_T007889, PYU1_T002278, PYU1_T004392

Subsystem: glycolysis I (from glucose 6-phosphate)